Phosphatidylethanolamine biosynthesis in Bradyrhizobium hipponense

Class: Phospholipid metabolism. Proteins placed by automatic annotation (unreviewed entries).

Sub-pathway: phosphatidylethanolamine from CDP-diacylglycerol
Step 2 of 2: phosphatidylserine decarboxylase (EC 4.1.1.65). Genes: psd (FXV83_29960, A0A5S4YEW7)
  a 1,2-diacyl-sn-glycero-3-phospho-L-serine + H(+) = a 1,2-diacyl-sn-glycero-3-phosphoethanolamine + CO2 [RHEA:20828]

Not placed at a step:
Other members. Genes: psd (FXV83_27195, A0A5S4YGD8)
